Organism: Olea europaea
Source: MapMan bin assignment (PLAZA 5.0)

Genes assigned to this bin (1):
- Oeu011172.1

MapMan bin: RNA processing > pre-mRNA splicing > U6-associated LSm accessory ribonucleoprotein complex > component LSm2
Identifier: 16.2.3.2
Parent bin: RNA processing > pre-mRNA splicing > U6-associated LSm accessory ribonucleoprotein complex
